Valine, leucine and isoleucine degradation in Butyricimonas faecalis
Subsystem of 2093856.3 (emmamglass/ProbioticsAndWomensHealth), a genome-scale metabolic model of Butyricimonas faecalis. It holds 13 reactions and 13 genes.
The model file names no subsystems; reactions are grouped by the subsystem or pathway that their identifiers have in BiGG, VMH, KEGG or MetaCyc, so a group may be only a fragment of its pathway.
The model names genes by KEGG entries, such as buy:D8S85_09550. These are probably homologs, not this organism's own genes.

1. (S)-Methylmalonate semialdehyde:NAD+ oxidoreductase (rxn32720_c), EC 1.2.1.3
   3-Oxo-2-methylpropanoate + H2O + NAD <-> Methylmalonate + NADH + 2 H+  (cytosol)
   Genes: buy:D8S85_09550

2. Propionyl-Coa Carboxylase (rxn20619_c), EC 6.4.1.3
   Propionyl-CoA + ATP + H2CO3 -> D-methylmalonyl-CoA + ADP + Phosphate + H+  (cytosol)
   Genes: jeo:JMA_20660 or bsb:Bresu_2252 or pet:PEIBARAKI_5899 or ddf:DEFDS_1228

3. Methylmalonyl-Coa Epimerase (rxn01996_c), EC 5.1.99.1
   L-methylmalonyl-CoA <-> D-methylmalonyl-CoA  (cytosol)
   Genes: buy:D8S85_00830

4. (R)-Methylmalonyl-Coa Coa-Carbonylmutase (rxn20202_c), EC 5.4.99.2
   L-methylmalonyl-CoA <-> Succinyl-CoA  (cytosol)
   Genes: buy:D8S85_12690 or buy:D8S85_12695

5. Valine Transaminase (rxn38055_c), EC 2.6.1.42, 2.6.1.6
   L-Valine + 2-Oxoglutarate <-> L-Glutamate + 3-Methyl-2-oxobutanoate  (cytosol)
   Genes: buy:D8S85_02170

6. Isoleucine Transaminase (rxn38053_c), EC 2.6.1.42
   L-Isoleucine + 2-Oxoglutarate <-> L-Glutamate + 3MOP  (cytosol)
   Genes: buy:D8S85_02170

7. BRANCHED-CHAINAMINOTRANSFERLEU-RXN (rxn38054_c), EC 2.6.1.42, 2.6.1.6, 2.6.1.67
   L-Leucine + 2-Oxoglutarate <-> L-Glutamate + 4MOP  (cytosol)
   Genes: buy:D8S85_02170

8. 3-methyl-2-oxobutanoate dehydrogenase, 4-Methyl-2-oxopentanoate transforming (rxn35554_c), EC 1.2.4.4
   TPP + 4MOP + H+ <-> CO2 + 3-Methyl-1-hydroxybutyl-TPP  (cytosol)
   Genes: stq:Spith_2022 or sta:STHERM_c19760

9. 3-methyl-2-oxobutanoate dehydrogenase, 3-Methyl-2-oxopentanoate transforming (rxn35553_c), EC 1.2.4.4
   3MOP + TPP + H+ <-> 2-Methyl-1-hydroxybutyl-TPP + CO2  (cytosol)
   Genes: stq:Spith_2022 or sta:STHERM_c19760

10. 3-methyl-2-oxobutanoate dehydrogenase (rxn35549_c), EC 1.2.4.4
   TPP + H+ + 3-Methyl-2-oxobutanoate <-> CO2 + 2-Methyl-1-hydroxypropyl-TPP  (cytosol)
   Genes: stq:Spith_2022 or sta:STHERM_c19760

11. 3-methyl-2-oxobutanoate dehydrogenase, 2-Methyl-1-hydroxypropyl-ThPP transforming (rxn35551_c), EC 1.2.4.4
   2-Methyl-1-hydroxypropyl-TPP + Lipoamide <-> TPP + S-(2-Methylpropionyl)-dihydrolipoamide  (cytosol)
   Genes: stq:Spith_2022 or sta:STHERM_c19760

12. 3-Hydroxy-2-methylpropanoate:NAD+ oxidoreductase (rxn35544_c), EC 1.1.1.31, 1.1.1.35
   (2R)-3-hydroxy-2-methylpropanoate + NAD <-> (2S)-2-methyl-3-oxopropanoate + NADH + H+  (cytosol)
   Genes: agg:C1N71_08175

13. Isovaleryl-Coa Dehydrogenase (rxn27956_c), EC 1.3.8.4, 1.3.99.10, 1.3.99.3
   Isovaleryl-CoA + FAD <-> Dimethylacryloyl-CoA + FADH2  (cytosol)
   Genes: lbi:LEPBI_I1259